Glutamate metabolism in Mobilicoccus massiliensis DSM 29065
Subsystem of AGORA2 Mobilicoccus massiliensis DSM 29065, a genome-scale metabolic model of Mobilicoccus massiliensis DSM 29065, version 2.01. It holds 9 reactions and 10 genes.
Reactions are grouped by the subsystem they have in other AGORA2 strains.

- D-Glutamate <=> L-glutamate in the cytoplasm. glutamate racemase (EC 5.1.1.3), encoded by BN1197_RS02485.
- 4-Aminobutanoate + 2-Oxoglutarate <=> L-glutamate + Succinic semialdehyde in the cytoplasm. 4-aminobutyrate transaminase (EC 2.6.1.19), encoded by BN1197_RS06355.
- 2-Oxoglutarate + L-alanine <=> L-glutamate + Pyruvate in the cytoplasm. L-Alanine Transaminase (EC 2.6.1.2), encoded by BN1197_RS00280.
- ATP + L-glutamate + Ammonium => ADP + L-glutamine + proton + hydrogenphosphate in the cytoplasm. Glutamine Synthetase (EC 6.3.1.2), encoded by BN1197_RS15415 or BN1197_RS15370.
- L-glutamine + Water => L-glutamate + Ammonium in the cytoplasm. glutaminase (EC 1.4.1.13, 1.4.7.1, 3.5.1.2, 3.5.1.38, 4.3.3.6, 6.3.4.2, 6.3.5.2, 6.3.5.4, 6.3.5.5), encoded by BN1197_RS13310 or BN1197_RS13305.
- L-glutamate + Water + Nicotinamide adenine dinucleotide => 2-Oxoglutarate + proton + Nicotinamide adenine dinucleotide - reduced + Ammonium in the cytoplasm. glutamate dehydrogenase (NAD) (EC 1.4.1.4), encoded by BN1197_RS02250.
- L-glutamate + Water + Nicotinamide adenine dinucleotide phosphate <=> 2-Oxoglutarate + proton + Nicotinamide adenine dinucleotide phosphate - reduced + Ammonium in the cytoplasm. glutamate dehydrogenase (NADP) (EC 1.4.1.4), encoded by BN1197_RS07735.
- 1-Pyrroline-5-carboxylate + 2 Water + Nicotinamide adenine dinucleotide phosphate <=> L-glutamate + proton + Nicotinamide adenine dinucleotide phosphate - reduced in the cytoplasm. (S)-1-pyrroline-5-carboxylate:NADP+ oxidoreductase, encoded by BN1197_RS05985.
- L-Glutamate 5-semialdehyde + Water + Nicotinamide adenine dinucleotide => L-glutamate + 2 proton + Nicotinamide adenine dinucleotide - reduced in the cytoplasm. 1-pyrroline-5-carboxylate dehydrogenase (EC 1.5.1.12), encoded by BN1197_RS05985.

Genes: BN1197_RS06355, BN1197_RS00280, BN1197_RS15415, BN1197_RS15370, BN1197_RS02250, BN1197_RS07735, BN1197_RS13310, BN1197_RS13305, BN1197_RS02485, BN1197_RS05985